EMBL GEMs Defluviitoga tunisiensis: Fatty Acid Metabolism
Organism: Defluviitoga tunisiensis
4 reactions.
The model file names no subsystems; reactions are grouped by the subsystem or pathway that their identifiers have in BiGG, VMH, KEGG or MetaCyc, so a group may be only a fragment of its pathway.

1. FAO10
   ATP + 9 CoA + 7 FAD + 8 H2O + 8 NAD+ + Octadecenoate (n-C18:1) => 9 Acetyl-CoA + AMP + 7 FADH2 + 8 H+ + 8 NADH + Diphosphate  (cytosol)

2. FAO11
   ATP + 8 CoA + 6 FAD + 7 H2O + Hexadecenoate (n-C16:1) + 7 NAD+ => 8 Acetyl-CoA + AMP + 6 FADH2 + 7 H+ + 7 NADH + Diphosphate  (cytosol)

3. PLIPA1E180, EC 3.1.1.32
   H2O + Phosphatidylethanolamine (dioctadecanoyl, n-C18:0) => 2-Acyl-sn-glycero-3-phosphoethanolamine (n-C18:0) + H+ + Octadecanoate (n-C18:0)  (cytosol)

4. Fatty acid oxidation (octadecanoate)
   ATP + 9 CoA + 8 FAD + 8 H2O + 8 NAD+ + Octadecanoate (n-C18:0) => 9 Acetyl-CoA + AMP + 8 FADH2 + 8 H+ + 8 NADH + Diphosphate  (cytosol)